# RNA processing > organelle machinery > RNA modification > C-to-U RNA editing > PPR-type RNA editing factor activities > RNA editing factor (ECB2/VAC1)

Organism: Triticum aestivum
Source: MapMan bin assignment (PLAZA 5.0)

Genes assigned to this bin (3):
- LOC123147706 (pentatricopeptide repeat-containing protein At1g15510, chloroplastic)
- LOC123183222 (pentatricopeptide repeat-containing protein At1g15510, chloroplastic)
- LOC123069274 (pentatricopeptide repeat-containing protein At1g15510, chloroplastic)

Identifier: 16.11.3.3.4.42
Parent bin: RNA processing > organelle machinery > RNA modification > C-to-U RNA editing > PPR-type RNA editing factor activities
